Pyrimidine metabolism in Weissella bombi R 53094
Subsystem of EMBL GEMs Weissella bombi R 53094, a genome-scale metabolic model of Weissella bombi R 53094. It holds 3 reactions and 2 genes.
The model file names no subsystems; reactions are grouped by the subsystem or pathway that their identifiers have in BiGG, VMH, KEGG or MetaCyc, so a group may be only a fragment of its pathway.

- DCMP + H+ + H2O <=> DUMP + Ammonium in the cytosol. DCMP deaminase (EC 3.5.4.12), encoded by WP_092463045.1.
- Cytidine + ITP => CMP + H+ + IDP in the cytosol. ITP:cytidine 5'-phosphotransferase (EC 2.7.1.48), encoded by WP_092461175.1.
- ITP + Uridine => H+ + IDP + UMP in the cytosol. Uridine kinase (ITP:Uridine) (EC 2.7.1.48), encoded by WP_092461175.1.